# Protein biosynthesis > organelle machinery > translation termination > ribosome recycling factor (RRF)

Organism: Erigeron canadensis
Source: MapMan bin assignment (PLAZA 5.0)

Genes assigned to this bin (3):
- ECA232G0235
- ECA236G3541
- ECA247G3832

Identifier: 17.7.5.3
Parent bin: Protein biosynthesis > organelle machinery > translation termination
